Betaine biosynthesis via choline pathway in Aureobasidium subglaciale EXF-2481

Class: Amine and polyamine biosynthesis. Proteins placed by automatic annotation (unreviewed entries).

Sub-pathway: betaine aldehyde from choline (monooxygenase route)
Step 1 of 1: choline monooxygenase (EC 1.14.15.7). Genes: AUEXF2481DRAFT_97676 (A0A074YC52), AUEXF2481DRAFT_97600 (A0A074YGU7), AUEXF2481DRAFT_87046 (A0A074YHG1)
  choline + 2 reduced [2Fe-2S]-[ferredoxin] + O2 + 2 H(+) = betaine aldehyde hydrate + 2 oxidized [2Fe-2S]-[ferredoxin] + H2O [RHEA:17769]
